# Arginine and proline metabolism - Staphylococcus kloosii
KEGG pathway skl00330
Organism: Staphylococcus kloosii (Prokaryotes > Bacteria > Bacilli > Staphylococcus)
Genes are placed on KEGG's reference pathway by orthology. The organism may not use every step.
Class: Metabolism > Amino acid metabolism

Proline metabolism (module M00972, complete in this genome)
1. L-Ornithine <=> L-Glutamate 5-semialdehyde. L-Ornithine + 2-Oxoglutarate <=> L-Glutamate 5-semialdehyde + L-Glutamate (R00667, EC 2.6.1.13). Catalysed by ornithine--oxo-acid transaminase: rocD (C7J89_03075), C7J89_11165.
2. L-Glutamate 5-semialdehyde <=> (S)-1-Pyrroline-5-carboxylate. L-Glutamate 5-semialdehyde <=> (S)-1-Pyrroline-5-carboxylate + H2O (R03314). Non-enzymatic.
3. (S)-1-Pyrroline-5-carboxylate <=> L-Proline. L-Proline + NAD+ <=> (S)-1-Pyrroline-5-carboxylate + NADH + H+ (R01248, EC 1.5.1.2). Catalysed by pyrroline-5-carboxylate reductase: proC (C7J89_02255), proC (C7J89_08350). Alternatively: L-Proline + NADP+ <=> (S)-1-Pyrroline-5-carboxylate + NADPH + H+ (R01251, EC 1.5.1.2). Catalysed by pyrroline-5-carboxylate reductase: proC.
4. L-Proline => (S)-1-Pyrroline-5-carboxylate. L-Proline + Quinone <=> (S)-1-Pyrroline-5-carboxylate + Hydroquinone (R01253, EC 1.5.5.2). Catalysed by proline dehydrogenase: C7J89_07095.

Further reactions
Agmatine => Putrescine. Agmatine + H2O <=> Putrescine + Urea (R01157, EC 3.5.3.11). Catalysed by agmatinase: C7J89_12720.
N4-Acetylaminobutanal => 4-Acetamidobutanoate. N4-Acetylaminobutanal + NAD+ + H2O <=> 4-Acetamidobutanoate + NADH + H+ (R05050, EC 1.2.1.3). Catalysed by aldehyde dehydrogenase (NAD+): C7J89_02190, C7J89_05365.
L-Glutamate 5-semialdehyde => L-Glutamate. L-Glutamate 5-semialdehyde + NADP+ + H2O <=> L-Glutamate + NADPH + H+ (R13148, EC 1.2.1.88). Catalysed by 1-pyrroline-5-carboxylate dehydrogenase: pruA (C7J89_03470).
L-Arginine => L-Ornithine. L-Arginine + H2O <=> L-Ornithine + Urea (R00551, EC 3.5.3.1). Catalysed by arginase: rocF (C7J89_05160).
N(omega)-Hydroxyarginine => Nitric oxide. 2 N(omega)-Hydroxyarginine + Reduced flavodoxin + 2 Oxygen <=> 2 L-Citrulline + 2 Nitric oxide + Oxidized flavodoxin + 2 H2O (R11713, EC 1.14.14.47). Catalysed by nitric-oxide synthase, bacterial: C7J89_05920.
L-Arginine => N(omega)-Hydroxyarginine. 2 L-Arginine + 2 Reduced flavodoxin + 2 Oxygen <=> 2 N(omega)-Hydroxyarginine + 2 Oxidized flavodoxin + 2 H2O (R11712, EC 1.14.14.47). Catalysed by nitric-oxide synthase, bacterial: C7J89_05920.
4-Aminobutyraldehyde => 4-Aminobutanoate. 4-Aminobutyraldehyde + NADP+ + H2O <=> 4-Aminobutanoate + NADPH + H+ (R01986, EC 1.2.1.3). Catalysed by aldehyde dehydrogenase (NAD+): C7J89_02190, C7J89_05365.
4-Aminobutyraldehyde => 4-Aminobutanoate. 4-Aminobutyraldehyde + NAD+ + H2O <=> 4-Aminobutanoate + NADH + H+ (R02549, EC 1.2.1.3). Catalysed by aldehyde dehydrogenase (NAD+): C7J89_02190, C7J89_05365.
Putrescine => N-Acetylputrescine. Acetyl-CoA + Putrescine <=> CoA + N-Acetylputrescine (R01154, EC 2.3.1.57). Catalysed by diamine N-acetyltransferase: C7J89_07310.
Creatinine => N-Methylhydantoin. Creatinine + H2O <=> N-Methylhydantoin + Ammonia (R02922, EC 3.5.4.21). Catalysed by cytosine/creatinine deaminase: C7J89_02385.
L-Glutamate 5-semialdehyde => L-Glutamate. L-Glutamate 5-semialdehyde + NAD+ + H2O <=> L-Glutamate + NADH + H+ (R00245, EC 1.2.1.88). Catalysed by 1-pyrroline-5-carboxylate dehydrogenase: pruA.
(S)-1-Pyrroline-5-carboxylate => L-Glutamate. (S)-1-Pyrroline-5-carboxylate + NAD+ + 2 H2O <=> L-Glutamate + NADH + H+ (R00707, EC 1.2.1.88). Catalysed by 1-pyrroline-5-carboxylate dehydrogenase: pruA.
L-1-Pyrroline-3-hydroxy-5-carboxylate => Hydroxyproline. Hydroxyproline + NAD+ <=> L-1-Pyrroline-3-hydroxy-5-carboxylate + NADH + H+ (R03291, EC 1.5.1.2). Catalysed by pyrroline-5-carboxylate reductase: proC.
L-1-Pyrroline-3-hydroxy-5-carboxylate => Hydroxyproline. Hydroxyproline + NADP+ <=> L-1-Pyrroline-3-hydroxy-5-carboxylate + NADPH + H+ (R03293, EC 1.5.1.2). Catalysed by pyrroline-5-carboxylate reductase: proC.
L-4-Hydroxyglutamate semialdehyde => L-erythro-4-Hydroxyglutamate. L-erythro-4-Hydroxyglutamate + NADH + H+ <=> L-4-Hydroxyglutamate semialdehyde + NAD+ + H2O (R05051, EC 1.2.1.88). Catalysed by 1-pyrroline-5-carboxylate dehydrogenase: pruA.
L-erythro-4-Hydroxyglutamate => (4R)-4-Hydroxy-2-oxoglutarate. D-Aspartate + (4R)-4-Hydroxy-2-oxoglutarate <=> Oxaloacetate + L-erythro-4-Hydroxyglutamate (R05053, EC 2.6.1.21). Catalysed by D-alanine transaminase: dat (C7J89_07165).
L-1-Pyrroline-3-hydroxy-5-carboxylate => L-erythro-4-Hydroxyglutamate. L-1-Pyrroline-3-hydroxy-5-carboxylate + NAD+ + 2 H2O <=> L-erythro-4-Hydroxyglutamate + NADH + H+ (R04444, EC 1.2.1.88). Catalysed by 1-pyrroline-5-carboxylate dehydrogenase: pruA.
L-1-Pyrroline-3-hydroxy-5-carboxylate => L-erythro-4-Hydroxyglutamate. L-1-Pyrroline-3-hydroxy-5-carboxylate + NADP+ + 2 H2O <=> L-erythro-4-Hydroxyglutamate + NADPH + H+ (R04445, EC 1.2.1.88). Catalysed by 1-pyrroline-5-carboxylate dehydrogenase: pruA.

Modules complete in this genome
Proline degradation, proline => glutamate (M00970)
Proline metabolism (M00972)
